Tricarboxylic acid cycle in Halorubrum xinjiangense

Class: Carbohydrate metabolism. Proteins placed by automatic annotation (unreviewed entries).

Sub-pathway: (S)-malate from fumarate
Step 1 of 1: fumarate hydratase (EC 4.2.1.2). Genes: fumC (SAMN04488067_103240, A0A1G7K8V3)
  (S)-malate = fumarate + H2O [RHEA:12460]

Sub-pathway: isocitrate from oxaloacetate
Step 1 of 2: citrate synthase (unknown stereospecificity) (EC 2.3.3.16); citrate (Si)-synthase (EC 2.3.3.1). Genes: SAMN04488067_10174 (A0A1G7GUV5)
  oxaloacetate + acetyl-CoA + H2O = citrate + CoA + H(+) [RHEA:16845]

Sub-pathway: succinate from succinyl-CoA (ligase route)
Step 1 of 1: succinate--CoA ligase (ADP-forming) (EC 6.2.1.5); succinate--CoA ligase (GDP-forming) (EC 6.2.1.4). Genes: sucD (SAMN04488067_103238, A0A1G7K992), sucC (SAMN04488067_103239, A0A1G7K9A8)
  succinate + ATP + CoA = succinyl-CoA + ADP + phosphate [RHEA:17661]
  GTP + succinate + CoA = succinyl-CoA + GDP + phosphate [RHEA:22120]
